L-leucine biosynthesis in Sporofaciens musculi

Class: Amino-acid biosynthesis. Proteins placed by automatic annotation (unreviewed entries).

Sub-pathway: L-leucine from 3-methyl-2-oxobutanoate
Step 1 of 4: 2-isopropylmalate synthase (EC 2.3.3.13). Genes: leuA (GN277_10550, A0A7X3MG99)
  3-methyl-2-oxobutanoate + acetyl-CoA + H2O = (2S)-2-isopropylmalate + CoA + H(+) [RHEA:21524]
Step 2 of 4: 3-isopropylmalate dehydratase (EC 4.2.1.33). Genes: leuD (GN277_18965, A0A7X3SKH7), leuC (GN277_18970, A0A7X3SKH9)
  (2R,3S)-3-isopropylmalate = (2S)-2-isopropylmalate [RHEA:32287]
Step 3 of 4: 3-isopropylmalate dehydrogenase (EC 1.1.1.85). Genes: leuB (GN277_13650, A0A7X3MHK9)
  (2R,3S)-3-isopropylmalate + NAD(+) = 4-methyl-2-oxopentanoate + CO2 + NADH [RHEA:32271]
Step 4 of 4: branched-chain-amino-acid transaminase (EC 2.6.1.42). Genes: GN277_16850 (A0A7X3SK37)
  L-isoleucine + 2-oxoglutarate = (S)-3-methyl-2-oxopentanoate + L-glutamate [RHEA:24801]
  L-leucine + 2-oxoglutarate = 4-methyl-2-oxopentanoate + L-glutamate [RHEA:18321]
  L-valine + 2-oxoglutarate = 3-methyl-2-oxobutanoate + L-glutamate [RHEA:24813]
